Coenzyme A biosynthesis in Sporolactobacillus shoreae

Class: Cofactor biosynthesis. Proteins placed by automatic annotation (unreviewed entries).

Sub-pathway: CoA from (R)-pantothenate
Step 1 of 5: pantothenate kinase (EC 2.7.1.33). Genes: coaX (E4665_15260, A0A4Z0GIH2)
  (R)-pantothenate + ATP = (R)-4'-phosphopantothenate + ADP + H(+) [RHEA:16373]
Step 3 of 5: phosphopantothenoylcysteine decarboxylase (EC 4.1.1.36); phosphopantothenate--cysteine ligase (CTP) (EC 6.3.2.5). Genes: coaBC (E4665_00765, A0A4Z0GU08)
  N-[(R)-4-phosphopantothenoyl]-L-cysteine + H(+) = (R)-4'-phosphopantetheine + CO2 [RHEA:16793]
  (R)-4'-phosphopantothenate + L-cysteine + CTP = N-[(R)-4-phosphopantothenoyl]-L-cysteine + CMP + diphosphate + H(+) [RHEA:19397]
Step 4 of 5: pantetheine-phosphate adenylyltransferase (EC 2.7.7.3). Genes: coaD (E4665_00485, A0A4Z0GSG8)
  (R)-4'-phosphopantetheine + ATP + H(+) = 3'-dephospho-CoA + diphosphate [RHEA:19801]
Step 5 of 5: dephospho-CoA kinase (EC 2.7.1.24). Genes: coaE (E4665_05715, A0A4Z0GPZ1)
  3'-dephospho-CoA + ATP = ADP + CoA + H(+) [RHEA:18245]
